Phenylalanine metabolism - Hoskinsella hominis
KEGG pathway ehn00360
Organism: Hoskinsella hominis (Prokaryotes > Bacteria > other Bacillota > Hoskinsella)
Derived from the reference map by orthology, which does not show that the pathway is active here.
Class: Metabolism > Amino acid metabolism

## Reactions
(3S)-3-Hydroxyadipyl-CoA => 3-Oxoadipyl-CoA. (3S)-3-Hydroxyadipyl-CoA + NAD+ <=> 3-Oxoadipyl-CoA + NADH + H+ (R06941, EC 1.1.1.157). Catalysed by 3-hydroxybutyryl-CoA dehydrogenase: H9Q80_17945.
trans-Cinnamate => Phenylpropanoate. Phenylpropanoate + NAD+ <=> trans-Cinnamate + NADH + H+ (R02252, EC 1.3.1.31). Catalysed by 2-enoate reductase: H9Q80_05845, H9Q80_12315.
Phenylacetyl-CoA => Phenylacetic acid. Phenylacetyl-CoA + H2O <=> Phenylacetic acid + CoA (R09840, EC 3.1.2.-). Catalysed by acyl-CoA thioesterase: H9Q80_10170.
